# Glyoxylate and dicarboxylate metabolism - Parafrankia sp. EAN1pec
KEGG pathway fre00630
Organism: Parafrankia sp. EAN1pec (Prokaryotes > Bacteria > Actinomycetota > Parafrankia)
Projected from a reference pathway through KEGG orthologs, so not all of it need apply to this organism.
Class: Metabolism > Carbohydrate metabolism

Propanoyl-CoA metabolism, propanoyl-CoA => succinyl-CoA (module M00741, complete in this genome):
(1) Propanoyl-CoA => (S)-Methylmalonyl-CoA. ATP + Propanoyl-CoA + HCO3- <=> ADP + Orthophosphate + (S)-Methylmalonyl-CoA (R01859, EC 6.4.1.3). Catalysed by acetyl-CoA/propionyl-CoA/long-chain acyl-CoA carboxylase, biotin carboxylase, biotin carboxyl carrier protein: Franean1_5916; acetyl-CoA/propionyl-CoA carboxylase carboxyl transferase subunit: Franean1_1261, Franean1_3085, Franean1_3339; propionyl-CoA/long-chain acyl-CoA carboxylase carboxyl transferase subunit: Franean1_5914; acyl-CoA carboxylase epsilon subunit: Franean1_5915.
(2) (S)-Methylmalonyl-CoA => (R)-Methylmalonyl-CoA. (R)-Methylmalonyl-CoA <=> (S)-Methylmalonyl-CoA (R02765, EC 5.1.99.1). Catalysed by methylmalonyl-CoA/ethylmalonyl-CoA epimerase: Franean1_2507.
(3) (R)-Methylmalonyl-CoA <=> Succinyl-CoA (R00833, EC 5.4.99.2). Catalysed by methylmalonyl-CoA mutase: Franean1_1943, Franean1_1944; methylmalonyl-CoA mutase, N-terminal domain: Franean1_4310; methylmalonyl-CoA mutase, C-terminal domain: Franean1_4309.

Glyoxylate cycle (module M00012, partly present):
(1) Acetyl-CoA + Oxaloacetate <=> Citrate. Citrate + CoA <=> Acetyl-CoA + H2O + Oxaloacetate (R00351, EC 2.3.3.1). Catalysed by citrate synthase: Franean1_7227, Franean1_7229.
(2) Citrate <=> cis-Aconitate. Citrate <=> cis-Aconitate + H2O (R01325, EC 4.2.1.3). Catalysed by aconitate hydratase A / 2-methylisocitrate dehydratase: Franean1_2167.
(3) cis-Aconitate <=> Isocitrate. Isocitrate <=> cis-Aconitate + H2O (R01900, EC 4.2.1.3). Catalysed by aconitate hydratase A / 2-methylisocitrate dehydratase: Franean1_2167.
(4) Isocitrate => Glyoxylate. Reaction R00479. No gene is listed for this step.
(5) Acetyl-CoA + Glyoxylate <=> (S)-Malate. (S)-Malate + CoA <=> Acetyl-CoA + H2O + Glyoxylate (R00472, EC 2.3.3.9). Catalysed by malate synthase: Franean1_6970.
(6) (S)-Malate <=> Oxaloacetate. (S)-Malate + NAD+ <=> Oxaloacetate + NADH + H+ (R00342, EC 1.1.1.37). Catalysed by malate dehydrogenase: Franean1_5970.

Further reactions:
  Acetyl-CoA => Acetoacetyl-CoA. 2 Acetyl-CoA <=> CoA + Acetoacetyl-CoA (R00238, EC 2.3.1.9). Catalysed by acetyl-CoA C-acetyltransferase: Franean1_1044, Franean1_2711, Franean1_2726, Franean1_2943, Franean1_3389, Franean1_3929, Franean1_4037, Franean1_4577.
  (2S)-Ethylmalonyl-CoA <=> (2R)-Ethylmalonyl-CoA (R09979, EC 5.1.99.1). Catalysed by methylmalonyl-CoA/ethylmalonyl-CoA epimerase: Franean1_2507.
  (2R)-Ethylmalonyl-CoA <=> (2S)-Methylsuccinyl-CoA (R09292, EC 5.4.99.63). Catalysed by ethylmalonyl-CoA mutase: Franean1_1034.
  Glycolate + Oxygen <=> Glyoxylate + Hydrogen peroxide (R00475, EC 1.1.3.15). Catalysed by glycolate dehydrogenase FAD-linked subunit: Franean1_2018.
  Hydrogen peroxide => Oxygen. 2 Hydrogen peroxide <=> Oxygen + 2 H2O (R00009, EC 1.11.1.6). Catalysed by catalase: Franean1_6791.
  Glyoxylate + L-Glutamate => 2-Oxoglutarate + Glycine. Glycine + 2-Oxoglutarate <=> Glyoxylate + L-Glutamate (R00372, EC 2.6.1.-). Catalysed by 2-aminoadipate transaminase: Franean1_1670, Franean1_6710.
  Glyoxylate => Glycine. L-Alanine + Glyoxylate <=> Pyruvate + Glycine (R00369, EC 2.6.1.-). Catalysed by 2-aminoadipate transaminase: Franean1_1670, Franean1_6710.
  Glycine => L-Serine. 5,10-Methylenetetrahydrofolate + Glycine + H2O <=> Tetrahydrofolate + L-Serine (R00945, EC 2.1.2.1). Catalysed by glycine hydroxymethyltransferase: Franean1_1013, Franean1_2509.
  Glycine => Ammonia. Glycine + Tetrahydrofolate + NAD+ <=> 5,10-Methylenetetrahydrofolate + Ammonia + CO2 + NADH + H+ (R01221, EC 1.4.1.27). Catalysed by glycine cleavage system P protein (glycine dehydrogenase): Franean1_0647; dihydrolipoyl dehydrogenase: Franean1_1780, Franean1_5475; glycine cleavage system T protein (aminomethyltransferase): Franean1_1782; glycine cleavage system H protein: Franean1_4998.
  Formate <=> CO2. Formate + NAD+ <=> H+ + CO2 + NADH (R00519, EC 1.17.1.9). Catalysed by formate dehydrogenase subunit gamma: Franean1_6516.
  2-Oxoglutarate + Glyoxylate => 2-Hydroxy-3-oxoadipate. 2-Hydroxy-3-oxoadipate + CO2 <=> 2-Oxoglutarate + Glyoxylate (R00474, EC 2.2.1.5). Catalysed by multifunctional 2-oxoglutarate metabolism enzyme: Franean1_0984.
  Glycolate => Glyoxylate. Glycolate + Acceptor <=> Glyoxylate + Reduced acceptor (R00476, EC 1.1.99.14). Catalysed by glycolate dehydrogenase FAD-linked subunit: Franean1_2018.
  L-Glutamate => L-Glutamine. ATP + L-Glutamate + Ammonia <=> ADP + Orthophosphate + L-Glutamine (R00253, EC 6.3.1.2). Catalysed by glutamine synthetase: Franean1_0657, Franean1_1766, Franean1_1769, Franean1_1770, Franean1_6502.
  D-Glycerate => 2-Phospho-D-glycerate. D-Glycerate + ATP <=> 2-Phospho-D-glycerate + ADP (R08572, EC 2.7.1.165). Catalysed by glycerate 2-kinase: Franean1_5723.
  Acetate => Acetyl-CoA. ATP + Acetate + CoA <=> AMP + Diphosphate + Acetyl-CoA (R00235, EC 6.2.1.1). Catalysed by acetyl-CoA synthetase: Franean1_1068, Franean1_3235.
  4-Hydroxy-2-oxoglutarate <=> Pyruvate + Glyoxylate (R00470, EC 4.1.3.42). Catalysed by 2-dehydro-3-deoxyphosphogluconate aldolase / (4S)-4-hydroxy-2-oxoglutarate aldolase: Franean1_7020, Franean1_7066.

Other genes on the map:
  Franean1_0177: Haloacid dehalogenase domain protein hydrolase type 3

Modules complete in this genome:
  Propanoyl-CoA metabolism, propanoyl-CoA => succinyl-CoA (M00741)
  Glycine cleavage system (M00621)
